Organism: Planococcus halotolerans. Proteins placed by automatic annotation (unreviewed entries).

Member: fructose-bisphosphatase (EC 3.1.3.11). Genes: fbp (DP120_03660, A0A365L857)
  beta-D-fructose 1,6-bisphosphate + H2O = beta-D-fructose 6-phosphate + phosphate [RHEA:11064]
Member: glucose-6-phosphate isomerase (EC 5.3.1.9). Genes: pgi (DP120_10780, A0A365KXU9)
  alpha-D-glucose 6-phosphate = beta-D-fructose 6-phosphate [RHEA:11816]
Member: triose-phosphate isomerase (EC 5.3.1.1). Genes: tpiA (DP120_14925, A0A365KNJ4)
  D-glyceraldehyde 3-phosphate = dihydroxyacetone phosphate [RHEA:18585]
Member: phosphoenolpyruvate carboxykinase (ATP) (EC 4.1.1.49). Genes: pckA (DP120_15665, A0A365KLJ2)
  oxaloacetate + ATP = phosphoenolpyruvate + ADP + CO2 [RHEA:18617]
Member: L-serine ammonia-lyase (EC 4.3.1.17). Genes: sdaAB (DP120_06415, A0A365L1D6)
  L-serine = pyruvate + NH4(+) [RHEA:19169]

Pathway: gluconeogenesis (carbohydrate biosynthesis) in Planococcus halotolerans.
